Naphthalene degradation - Caproicibacter fermentans
KEGG pathway cfem00626
Organism: Caproicibacter fermentans (Prokaryotes > Bacteria > Clostridia > Caproicibacter)
Projected from a reference pathway through KEGG orthologs, so not all of it need apply to this organism.
Class: Metabolism > Xenobiotics biodegradation and metabolism

Reactions
  1-Hydroxymethylnaphthalene => 1-Naphthaldehyde. 1-Hydroxymethylnaphthalene + NAD+ <=> 1-Naphthaldehyde + NADH + H+ (R06917, EC 1.1.1.1). Catalysed by alcohol dehydrogenase: HCR03_00275.
  (2-Naphthyl)methanol => 2-Naphthaldehyde. (2-Naphthyl)methanol + NAD+ <=> 2-Naphthaldehyde + NADH + H+ (R06927, EC 1.1.1.1). Catalysed by alcohol dehydrogenase: HCR03_00275.

Compounds on the reference map, across all species
Catechol; Succinyl-CoA; 2,5-Dihydroxybenzoate; Salicylate; Naphthalene; (2-Naphthyl)methanol; 2,3-Dihydroxytoluene; Naphthalene-1,2-diol; 1-Hydroxy-2-naphthoate; cis-1,2-Dihydronaphthalene-1,2-diol; Salicylaldehyde; trans-o-Hydroxybenzylidenepyruvate; 2-Hydroxychromene-2-carboxylate; 4-Methylcatechol; 1-Methylnaphthalene; cis-1,2-Dihydroxy-1,2-dihydro-8-methylnaphthalene; 1,2-Dihydroxy-8-methylnaphthalene; 2-Hydroxy-8-methylchromene-2-carboxylate; 2-Hydroxy-3-methylbenzalpyruvate; 3-Methylsalicylaldehyde; 3-Methylsalicylate; 1-Hydroxymethylnaphthalene; 1-Naphthaldehyde; 1-Naphthoic acid; cis-1,2-Dihydroxy-1,2-dihydro-8-carboxynaphthalene; 1,2-Dihydroxy-8-carboxynaphthalene; 2-Carboxy-2-hydroxy-8-carboxychromene; 2-Hydroxy-3-carboxybenzalpyruvate; 3-Formylsalicylic acid; 2-Hydroxyisophthalic acid; 2-Methylnaphthalene; 2-Naphthaldehyde; 4-Formylsalicylic acid; 2-Naphthoic acid; cis-1,2-Dihydroxy-1,2-dihydro-7-methylnaphthalene; 4-Methylsalicylate; cis-1,2-Dihydroxy-1,2-dihydro-7-hydroxymethylnaphthalene; 1,2-Dihydroxy-7-hydroxymethylnaphthalene; 2-Hydroxy-7-hydroxymethylchromene-2-carboxylate; 2-Hydroxy-4-hydroxymethylbenzalpyruvate; 4-Hydroxymethylsalicylaldehyde; 4-Hydroxymethylsalicylate; 4-Hydroxymethylcatechol; 5,6,7,8-Tetrahydro-2-naphthoic acid; cis-2-Carboxycyclohexyl-acetic acid; Decahydro-2-naphthoic acid; Tetralin; 2-Naphtylmethylsuccinic acid; Naphthyl-2-methyl-succinyl-CoA; Naphthyl-2-methylene-succinyl-CoA; Naphthyl-2-hydroxymethyl-succinyl CoA; Naphthyl-2-oxomethyl-succinyl-CoA; 2-Naphthoyl-CoA; 1,6-Naphthalenedisulfonic acid; 2,6-Naphthalenedisulfonic acid; 1,2-Dihydroxynaphthalene-6-sulfonate; (Z)-4-(2-Hydroxy-5-sulfonatophenyl)-2-oxo-3-butenoate; 5-Sulfosalicylate; 1-Naphthalenesulfonic acid; 2-Naphthalenesulfonic acid

Related pathways
  Tyrosine metabolism; Benzoate degradation
